Pathway: Chlorocyclohexane and chlorobenzene degradation - Paraglaciecola sp. T6c
KEGG pathway pat00361
Organism: Paraglaciecola sp. T6c (Prokaryotes > Bacteria > other Gammaproteobacteria > Paraglaciecola)
Genes are placed on KEGG's reference pathway by orthology. The organism may not use every step.
Class: Metabolism > Xenobiotics biodegradation and metabolism

Reactions:
1,3,4,6-Tetrachloro-1,4-cyclohexadiene => 2,4,5-Trichloro-2,5-cyclohexadiene-1-ol. 1,3,4,6-Tetrachloro-1,4-cyclohexadiene + H2O <=> 2,4,5-Trichloro-2,5-cyclohexadiene-1-ol + Hydrochloric acid (R05369, EC 3.8.1.5). Catalysed by haloalkane dehalogenase: Patl_1915.
2,4,5-Trichloro-2,5-cyclohexadiene-1-ol => 2,5-Dichloro-2,5-cyclohexadiene-1,4-diol. 2,4,5-Trichloro-2,5-cyclohexadiene-1-ol + H2O <=> 2,5-Dichloro-2,5-cyclohexadiene-1,4-diol + Hydrochloric acid (R05370, EC 3.8.1.5). Catalysed by haloalkane dehalogenase: Patl_1915.
2,5-Dichloro-carboxymethylenebut-2-en-4-olide => 2,5-Dichloro-4-oxohex-2-enedioate. 2,5-Dichloro-carboxymethylenebut-2-en-4-olide + H2O <=> 2,5-Dichloro-4-oxohex-2-enedioate (R06835, EC 3.1.1.45). Catalysed by carboxymethylenebutenolidase: Patl_1546.
Chloroacetic acid => Glycolate. Chloroacetic acid + H2O <=> Glycolate + Hydrochloric acid (R05287, EC 3.8.1.2). Catalysed by 2-haloacid dehalogenase: Patl_0275.
cis-2-Chloro-4-carboxymethylenebut-2-en-1,4-olide => 2-Chloromaleylacetate. cis-2-Chloro-4-carboxymethylenebut-2-en-1,4-olide + H2O <=> 2-Chloromaleylacetate (R05511, EC 3.1.1.45). Catalysed by carboxymethylenebutenolidase: Patl_1546.
trans-4-Carboxymethylenebut-2-en-4-olide => 2-Maleylacetate. trans-4-Carboxymethylenebut-2-en-4-olide + H2O <=> 2-Maleylacetate (R06838, EC 3.1.1.45). Catalysed by carboxymethylenebutenolidase: Patl_1546.
cis-4-Carboxymethylenebut-2-en-4-olide => 2-Maleylacetate. cis-4-Carboxymethylenebut-2-en-4-olide + H2O <=> 2-Maleylacetate (R03893, EC 3.1.1.45). Catalysed by carboxymethylenebutenolidase: Patl_1546.
Protoanemonin => cis-Acetylacrylate. Protoanemonin + H2O <=> cis-Acetylacrylate (R05510, EC 3.1.1.45). Catalysed by carboxymethylenebutenolidase: Patl_1546.
beta-1,2,3,4,5,6-Hexachlorocyclohexane => beta-2,3,4,5,6-Pentachlorocyclohexanol. beta-1,2,3,4,5,6-Hexachlorocyclohexane + H2O <=> beta-2,3,4,5,6-Pentachlorocyclohexanol + Hydrochloric acid (R07669, EC 3.8.1.5). Catalysed by haloalkane dehalogenase: Patl_1915.
beta-2,3,4,5,6-Pentachlorocyclohexanol => beta-2,3,5,6-Tetrachloro-1,4-cyclohexanediol. beta-2,3,4,5,6-Pentachlorocyclohexanol + H2O <=> beta-2,3,5,6-Tetrachloro-1,4-cyclohexanediol + Hydrochloric acid (R07670, EC 3.8.1.5). Catalysed by haloalkane dehalogenase: Patl_1915.
2,3,5-Trichlorodienelactone => 2,3,5-Trichloromaleylacetate. 2,3,5-Trichlorodienelactone + H2O <=> 2,3,5-Trichloromaleylacetate (R09136, EC 3.1.1.45). Catalysed by carboxymethylenebutenolidase: Patl_1546.
